Organism: Novosphingobium nitrogenifigens DSM 19370. Proteins placed by automatic annotation (unreviewed entries).

Member: glucosamine-1-phosphate N-acetyltransferase (EC 2.3.1.157); UDP-N-acetylglucosamine diphosphorylase (EC 2.7.7.23). Genes: glmU (Y88_3698, F1ZDM8)
  alpha-D-glucosamine 1-phosphate + acetyl-CoA = N-acetyl-alpha-D-glucosamine 1-phosphate + CoA + H(+) [RHEA:13725]
  N-acetyl-alpha-D-glucosamine 1-phosphate + UTP + H(+) = UDP-N-acetyl-alpha-D-glucosamine + diphosphate [RHEA:13509]

Pathway: LPS lipid A biosynthesis (bacterial outer membrane biogenesis) in Novosphingobium nitrogenifigens DSM 19370.
